# Carbapenem biosynthesis - Marinomonas mediterranea
KEGG pathway mme00332
Organism: Marinomonas mediterranea (Prokaryotes > Bacteria > other Gammaproteobacteria > Marinomonas)
Derived from the reference map by orthology, which does not show that the pathway is active here.
Only part of this genome's gene assignments is listed here.
Class: Metabolism > Biosynthesis of other secondary metabolites

Reactions
L-Glutamate => L-Glutamyl 5-phosphate. ATP + L-Glutamate <=> ADP + L-Glutamyl 5-phosphate (R00239, EC 2.7.2.11). Catalysed by glutamate 5-kinase: Marme_0292.
L-Glutamyl 5-phosphate => L-Glutamate 5-semialdehyde. L-Glutamate 5-semialdehyde + Orthophosphate + NADP+ <=> L-Glutamyl 5-phosphate + NADPH + H+ (R03313, EC 1.2.1.41). Catalysed by glutamate-5-semialdehyde dehydrogenase: Marme_1471.
